Organism: Solanum tuberosum
Source: MapMan bin assignment (Mercator4 v7, UniTato)

Genes assigned to this bin (8):
Soltu.DM.01G008360, Soltu.DM.02G010010, Soltu.DM.02G010020, Soltu.DM.02G032130, Soltu.DM.03G008830, Soltu.DM.05G006640, Soltu.DM.05G006650, Soltu.DM.11G017620

MapMan bin: Cytoskeleton organisation > microfilament network > actin polymerisation > Crolin actin-crosslinking factor *(CROLIN1/2/++)
Identifier: 20.2.2.5
Parent bin: Cytoskeleton organisation > microfilament network > actin polymerisation
